Malonyl-CoA biosynthesis in Komagataella pastoris

Class: Lipid metabolism. Proteins placed by automatic annotation (unreviewed entries).

Sub-pathway: malonyl-CoA from acetyl-CoA
Step 1 of 1: biotin carboxylase (EC 6.3.4.14); acetyl-CoA carboxylase (EC 6.4.1.2). Genes: ACC1 (ATY40_BA7500816, A0A1B2J634)
  N(6)-biotinyl-L-lysyl-[protein] + hydrogencarbonate + ATP = N(6)-carboxybiotinyl-L-lysyl-[protein] + ADP + phosphate + H(+) [RHEA:13501]
  hydrogencarbonate + acetyl-CoA + ATP = malonyl-CoA + ADP + phosphate + H(+) [RHEA:11308]
